Cell cycle organisation > cytokinesis > phragmoplast microtubule organization
Brachypodium distachyon, MapMan bin assignment (PLAZA 5.0)

Identifier: 13.4.3
Parent bin: Cell cycle organisation > cytokinesis
Child terms with annotated genes: Cell cycle organisation > cytokinesis > phragmoplast microtubule organization > microtubule plus-end-tracking protein (EB1) (2); Cell cycle organisation > cytokinesis > phragmoplast microtubule organization > Kinesin-12-regulating protein kinase (TIO) (1); Cell cycle organisation > cytokinesis > phragmoplast microtubule organization > protein kinase (RUK) (1); Cell cycle organisation > cytokinesis > phragmoplast microtubule organization > microtubule-based motor protein (Kinesin-10) (1); Cell cycle organisation > cytokinesis > phragmoplast microtubule organization > microtubule-associated protein (MAP65-3) (2); Cell cycle organisation > cytokinesis > phragmoplast microtubule organization > microtubule-associated protein (MAP65-2) (3); Cell cycle organisation > cytokinesis > phragmoplast microtubule organization > phragmoplast integrity regulator (Kinesin-12) (3)

Cell cycle organisation > cytokinesis > phragmoplast microtubule organization > microtubule plus-end-tracking protein (EB1) (2):
LOC100836883, LOC100822812

Cell cycle organisation > cytokinesis > phragmoplast microtubule organization > Kinesin-12-regulating protein kinase (TIO) (1):
LOC100843914

Cell cycle organisation > cytokinesis > phragmoplast microtubule organization > protein kinase (RUK) (1):
- LOC100834098 (serine/threonine-protein kinase RUNKEL)

Cell cycle organisation > cytokinesis > phragmoplast microtubule organization > microtubule-based motor protein (Kinesin-10) (1):
LOC100840427

Cell cycle organisation > cytokinesis > phragmoplast microtubule organization > microtubule-associated protein (MAP65-3) (2):
LOC100843770, LOC100845279

Cell cycle organisation > cytokinesis > phragmoplast microtubule organization > microtubule-associated protein (MAP65-2) (3):
LOC100827225, LOC100842316, LOC100846520

Cell cycle organisation > cytokinesis > phragmoplast microtubule organization > phragmoplast integrity regulator (Kinesin-12) (3):
LOC100835055, LOC100844828, LOC100845643
